Enzyme classification
Capsicum annuum, MapMan bin assignment (PLAZA 5.0)

Identifier: 50
Child terms with annotated genes: Enzyme classification > EC_1 oxidoreductases (779); Enzyme classification > EC_2 transferases (751); Enzyme classification > EC_3 hydrolases (280); Enzyme classification > EC_4 lyases (60); Enzyme classification > EC_5 isomerases (12); Enzyme classification > EC_6 ligases (13)

Enzyme classification > EC_1 oxidoreductases (779):
CAN.G10.3, CAN.G1003.11, CAN.G1004.6, CAN.G1004.7, CAN.G1008.48, CAN.G1010.11, CAN.G1010.12, CAN.G1010.13, CAN.G1014.6, CAN.G1021.4, CAN.G1021.8, CAN.G1021.9, CAN.G1034.28, CAN.G1034.33, CAN.G1034.34, CAN.G1034.37, CAN.G1034.38, CAN.G1036.1, CAN.G1041.24, CAN.G1045.50, CAN.G105.3, CAN.G1054.1, CAN.G1054.10, CAN.G1054.2, CAN.G1054.23,
CAN.G1054.8, CAN.G1054.9, CAN.G1055.3, CAN.G1057.16, CAN.G106.7, CAN.G1061.20, CAN.G1069.22, CAN.G107.41, CAN.G107.8, CAN.G1075.46, CAN.G1078.6, CAN.G108.26, CAN.G1085.6, CAN.G1089.14, CAN.G1095.21, CAN.G1099.10, CAN.G1105.5, CAN.G1112.2, CAN.G1126.36, CAN.G1129.20, CAN.G1131.1, CAN.G1131.8, CAN.G1131.9, CAN.G1138.1, CAN.G1138.2,
CAN.G1138.4, CAN.G1138.5, CAN.G1139.4, CAN.G1152.14, CAN.G1155.1, CAN.G1155.6, CAN.G1155.7, CAN.G116.3, CAN.G1175.9, CAN.G1177.15, CAN.G1177.16, CAN.G1177.17, CAN.G1181.11, CAN.G1190.7, CAN.G12.9, CAN.G120.8, CAN.G1202.11, CAN.G1215.3, CAN.G1217.19, CAN.G1226.18, CAN.G1226.38, CAN.G1226.39, CAN.G1226.49, CAN.G1228.7, CAN.G1230.15,
CAN.G1230.16, CAN.G1230.19, CAN.G1230.20, CAN.G1230.21, CAN.G1233.4, CAN.G1235.29, CAN.G1249.11, CAN.G1249.12, CAN.G1258.6, CAN.G126.51, CAN.G126.53, CAN.G126.56, CAN.G126.57, CAN.G126.61, CAN.G126.63, CAN.G126.64, CAN.G126.66, CAN.G126.69, CAN.G126.70, CAN.G126.75, CAN.G126.76, CAN.G126.77, CAN.G126.79, CAN.G126.80, CAN.G126.81,
CAN.G126.82, CAN.G126.83, CAN.G126.85, CAN.G1274.5, CAN.G128.151, CAN.G128.152, CAN.G128.153, CAN.G128.163, CAN.G128.74, CAN.G128.75, CAN.G128.76, CAN.G128.77, CAN.G128.80, CAN.G129.44, CAN.G1292.2, CAN.G1312.8, CAN.G1314.6, CAN.G1319.1, CAN.G1319.2, CAN.G1319.3, CAN.G1330.11, CAN.G1332.5, CAN.G1334.9, CAN.G1337.1, CAN.G1337.11,
CAN.G1337.2, CAN.G1337.3, CAN.G1337.4, CAN.G1337.5, CAN.G1337.6, CAN.G1337.7, CAN.G1337.8, CAN.G1337.9, CAN.G134.103, CAN.G134.206, CAN.G134.237, CAN.G1344.12, CAN.G135.10, CAN.G135.12, CAN.G135.14, CAN.G135.15, CAN.G135.16, CAN.G135.17, CAN.G135.4, CAN.G135.6, CAN.G135.8, CAN.G1355.9, CAN.G1362.10, CAN.G1362.15, CAN.G1362.4,
CAN.G1362.5, CAN.G1362.6, CAN.G1362.8, CAN.G1362.9, CAN.G1366.10, CAN.G1366.11, CAN.G1366.12, CAN.G1366.13, CAN.G1366.16, CAN.G1366.9, CAN.G1373.4, CAN.G1381.3, CAN.G1382.1, CAN.G1382.2, CAN.G1382.3, CAN.G1388.2, CAN.G1389.11, CAN.G1409.3, CAN.G141.15, CAN.G1422.8, CAN.G1426.1, CAN.G143.18, CAN.G1437.18, CAN.G1437.19, CAN.G1437.20,
CAN.G1437.21, CAN.G147.5, CAN.G1483.8, CAN.G149.9, CAN.G1490.19, CAN.G1495.3, CAN.G1495.4, CAN.G1497.11, CAN.G1497.9, CAN.G1498.2, CAN.G1498.3, CAN.G1512.2, CAN.G15214.1, CAN.G153.20, CAN.G1557.15, CAN.G156.2, CAN.G156.3, CAN.G1561.18, CAN.G1561.19, CAN.G1561.21, CAN.G1563.10, CAN.G1563.15, CAN.G1565.1, CAN.G1565.20, CAN.G1585.1,
CAN.G159.10, CAN.G1601.1, CAN.G1606.2, CAN.G1608.1, CAN.G1609.3, CAN.G161.6, CAN.G161.7, CAN.G1613.10, CAN.G1613.4, CAN.G1613.5, CAN.G1613.6, CAN.G1613.7, CAN.G1613.8, CAN.G1613.9, CAN.G162.1, CAN.G162.101, CAN.G162.5, CAN.G1621.10, CAN.G1621.11, CAN.G1621.12, CAN.G1621.13, CAN.G1622.1, CAN.G1635.17, CAN.G164.24, CAN.G164.25,
CAN.G164.29, CAN.G1649.4, CAN.G165.1, CAN.G165.2, CAN.G1681.6, CAN.G1684.10, CAN.G1684.11, CAN.G1684.12, CAN.G1684.13, CAN.G1684.5, CAN.G1684.6, CAN.G17.25, CAN.G1710.3, CAN.G1743.5, CAN.G175.5, CAN.G18.1, CAN.G181.3, CAN.G181.62, CAN.G1813.1, CAN.G1818.1, CAN.G1818.2, CAN.G182.14, CAN.G1825.1, CAN.G1825.2, CAN.G1829.2,
CAN.G1829.3, CAN.G1829.4, CAN.G1829.5, CAN.G1829.6, CAN.G1829.7, CAN.G1829.9, CAN.G1834.10, CAN.G1834.15, CAN.G1856.2, CAN.G186.76, CAN.G186.77, CAN.G1861.1, CAN.G1871.2, CAN.G1878.1, CAN.G1903.3, CAN.G1903.4, CAN.G1903.5, CAN.G1903.6, CAN.G192.8, CAN.G194.7, CAN.G1954.1, CAN.G1962.1, CAN.G1965.14, CAN.G198.15, CAN.G198.17,
CAN.G198.31, CAN.G198.32, CAN.G198.9, CAN.G199.19, CAN.G199.20, CAN.G199.21, CAN.G201.45, CAN.G2013.1, CAN.G2013.3, CAN.G203.10, CAN.G203.11, CAN.G203.16, CAN.G203.17, CAN.G203.19, CAN.G206.32, CAN.G206.6, CAN.G208.4, CAN.G2082.1, CAN.G2082.2, CAN.G2082.4, CAN.G2082.5, CAN.G2086.5, CAN.G2087.2, CAN.G2087.3, CAN.G2087.4,
CAN.G209.10, CAN.G2107.5, CAN.G2177.7, CAN.G2177.8, CAN.G218.8, CAN.G22.37, CAN.G2211.1, CAN.G2211.3, CAN.G2211.4, CAN.G2215.1, CAN.G222.134, CAN.G222.173, CAN.G225.15, CAN.G2260.1, CAN.G229.1, CAN.G229.3, CAN.G229.5, CAN.G229.6, CAN.G241.32, CAN.G241.35, CAN.G2457.2, CAN.G247.7, CAN.G257.68, CAN.G257.69, CAN.G257.72,
CAN.G257.73, CAN.G257.75, CAN.G257.76, CAN.G257.78, CAN.G257.80, CAN.G257.81, CAN.G257.83, CAN.G257.84, CAN.G257.85, CAN.G257.86, CAN.G257.87, CAN.G257.94, CAN.G257.95, CAN.G257.96, CAN.G26.2, CAN.G26.38, CAN.G264.16, CAN.G264.17, CAN.G264.18, CAN.G264.21, CAN.G276.16, CAN.G276.17, CAN.G280.17, CAN.G280.23, CAN.G280.5,
CAN.G289.22, CAN.G29.1, CAN.G293.3, CAN.G297.6, CAN.G297.7, CAN.G298.59, CAN.G303.81, CAN.G303.83, CAN.G303.84, CAN.G305.54, CAN.G305.56, CAN.G307.22, CAN.G308.44, CAN.G308.45, CAN.G311.93, CAN.G3121.1, CAN.G3121.2, CAN.G313.9, CAN.G319.7, CAN.G322.70, CAN.G322.71, CAN.G330.2, CAN.G334.12, CAN.G334.14, CAN.G3369.1,
CAN.G3369.2, CAN.G337.117, CAN.G337.119, CAN.G337.45, CAN.G344.6, CAN.G350.5, CAN.G350.6, CAN.G351.3, CAN.G351.5, CAN.G353.1, CAN.G353.23, CAN.G358.13, CAN.G358.43, CAN.G358.66, CAN.G358.67, CAN.G36.23, CAN.G36.24, CAN.G360.4, CAN.G362.2, CAN.G363.27, CAN.G3683.1, CAN.G370.30, CAN.G370.5, CAN.G371.100, CAN.G371.102,
CAN.G371.103, CAN.G371.104, CAN.G371.105, CAN.G371.106, CAN.G371.58, CAN.G371.59, CAN.G371.94, CAN.G371.95, CAN.G371.96, CAN.G371.97, CAN.G371.98, CAN.G371.99, CAN.G374.9, CAN.G375.1, CAN.G375.2, CAN.G375.3, CAN.G375.4, CAN.G375.5, CAN.G375.6, CAN.G375.7, CAN.G375.71, CAN.G375.8, CAN.G37663.1, CAN.G378.2, CAN.G378.7,
CAN.G382.1, CAN.G382.2, CAN.G388.74, CAN.G388.79, CAN.G388.80, CAN.G39.1, CAN.G39.33, CAN.G39.34, CAN.G390.36, CAN.G391.4, CAN.G394.136, CAN.G394.2, CAN.G394.58, CAN.G395.27, CAN.G395.32, CAN.G395.35, CAN.G395.41, CAN.G396.15, CAN.G397.70, CAN.G397.71, CAN.G397.72, CAN.G397.73, CAN.G4.28, CAN.G4.6, CAN.G401.2,
CAN.G407.119, CAN.G407.120, CAN.G407.121, CAN.G407.122, CAN.G407.123, CAN.G407.124, CAN.G411.63, CAN.G415.5, CAN.G416.55, CAN.G422.3, CAN.G422.5, CAN.G424.42, CAN.G424.44, CAN.G424.47, CAN.G424.48, CAN.G424.49, CAN.G424.50, CAN.G424.51, CAN.G424.52, CAN.G424.53, CAN.G424.54, CAN.G424.55, CAN.G424.56, CAN.G424.57, CAN.G424.58,
CAN.G424.72, CAN.G433.14, CAN.G439.11, CAN.G44.5, CAN.G459.24, CAN.G459.3, CAN.G459.5, CAN.G459.6, CAN.G46.14, CAN.G46.15, CAN.G464.18, CAN.G464.19, CAN.G464.20, CAN.G464.21, CAN.G464.22, CAN.G464.23, CAN.G464.24, CAN.G464.28, CAN.G464.30, CAN.G464.31, CAN.G464.32, CAN.G464.33, CAN.G464.35, CAN.G464.36, CAN.G464.37,
CAN.G464.5, CAN.G465.7, CAN.G466.4, CAN.G467.14, CAN.G467.18, CAN.G467.23, CAN.G467.24, CAN.G467.25, CAN.G470.13, CAN.G470.2, CAN.G470.6, CAN.G472.61, CAN.G473.36, CAN.G474.29, CAN.G474.30, CAN.G474.32, CAN.G474.33, CAN.G48.35, CAN.G48.36, CAN.G48.5, CAN.G481.42, CAN.G485.12, CAN.G485.21, CAN.G488.12, CAN.G490.7,
CAN.G492.83, CAN.G492.88, CAN.G498.2, CAN.G500.33, CAN.G500.34, CAN.G500.35, CAN.G500.36, CAN.G500.37, CAN.G500.38, CAN.G500.40, CAN.G500.42, CAN.G500.43, CAN.G502.31, CAN.G503.19, CAN.G504.3, CAN.G507.5, CAN.G509.19, CAN.G509.20, CAN.G51.7, CAN.G514.7, CAN.G516.10, CAN.G5203.1, CAN.G523.33, CAN.G523.34, CAN.G531.5,
CAN.G532.31, CAN.G532.79, CAN.G533.14, CAN.G534.26, CAN.G537.8, CAN.G541.1, CAN.G541.10, CAN.G541.11, CAN.G541.12, CAN.G541.13, CAN.G541.2, CAN.G541.5, CAN.G541.7, CAN.G541.9, CAN.G542.4, CAN.G546.69, CAN.G547.20, CAN.G553.17, CAN.G553.18, CAN.G554.11, CAN.G561.18, CAN.G566.27, CAN.G567.114, CAN.G569.23, CAN.G569.43,
CAN.G57.2, CAN.G57.9, CAN.G572.60, CAN.G575.116, CAN.G575.44, CAN.G575.45, CAN.G575.66, CAN.G575.81, CAN.G575.90, CAN.G577.12, CAN.G577.14, CAN.G577.6, CAN.G577.7, CAN.G577.8, CAN.G577.9, CAN.G585.17, CAN.G585.53, CAN.G590.3, CAN.G592.2, CAN.G592.4, CAN.G598.8, CAN.G608.15, CAN.G616.9, CAN.G619.18, CAN.G62.22,
CAN.G625.10, CAN.G628.25, CAN.G635.41, CAN.G637.27, CAN.G64.21, CAN.G64.22, CAN.G64.32, CAN.G64.33, CAN.G64.35, CAN.G64.39, CAN.G643.15, CAN.G649.20, CAN.G65.195, CAN.G65.196, CAN.G65.198, CAN.G65.199, CAN.G65.200, CAN.G660.48, CAN.G660.50, CAN.G668.1, CAN.G668.2, CAN.G668.39, CAN.G668.40, CAN.G671.1, CAN.G674.25,
CAN.G674.5, CAN.G6746.1, CAN.G675.31, CAN.G681.16, CAN.G681.17, CAN.G681.18, CAN.G681.19, CAN.G681.21, CAN.G681.22, CAN.G681.23, CAN.G681.24, CAN.G681.25, CAN.G686.4, CAN.G686.5, CAN.G688.13, CAN.G689.8, CAN.G694.44, CAN.G698.10, CAN.G70.5, CAN.G702.11, CAN.G702.12, CAN.G713.13, CAN.G72.3, CAN.G720.8, CAN.G738.12,
CAN.G749.6, CAN.G755.7, CAN.G77.10, CAN.G771.24, CAN.G771.25, CAN.G771.67, CAN.G771.69, CAN.G771.70, CAN.G771.71, CAN.G773.17, CAN.G773.18, CAN.G773.4, CAN.G78.11, CAN.G78.12, CAN.G78.13, CAN.G78.21, CAN.G78.24, CAN.G78.25, CAN.G78.26, CAN.G78.75, CAN.G784.11, CAN.G784.12, CAN.G785.10, CAN.G787.35, CAN.G787.36,
CAN.G79.10, CAN.G79.12, CAN.G79.13, CAN.G79.14, CAN.G79.2, CAN.G79.3, CAN.G79.37, CAN.G79.4, CAN.G79.5, CAN.G79.54, CAN.G79.8, CAN.G79.9, CAN.G792.17, CAN.G792.18, CAN.G793.10, CAN.G793.11, CAN.G793.13, CAN.G793.14, CAN.G793.16, CAN.G793.18, CAN.G793.21, CAN.G793.22, CAN.G793.23, CAN.G793.24, CAN.G793.25,
CAN.G793.26, CAN.G793.27, CAN.G793.30, CAN.G793.32, CAN.G793.39, CAN.G794.4, CAN.G809.21, CAN.G809.24, CAN.G816.21, CAN.G824.25, CAN.G824.40, CAN.G824.41, CAN.G824.42, CAN.G825.15, CAN.G829.1, CAN.G836.37, CAN.G836.38, CAN.G836.39, CAN.G836.42, CAN.G836.43, CAN.G836.44, CAN.G836.46, CAN.G836.47, CAN.G836.48, CAN.G843.46,
CAN.G843.47, CAN.G843.50, CAN.G853.18, CAN.G853.20, CAN.G855.17, CAN.G855.18, CAN.G855.19, CAN.G857.18, CAN.G861.11, CAN.G861.20, CAN.G862.36, CAN.G862.37, CAN.G862.41, CAN.G862.56, CAN.G868.13, CAN.G869.6, CAN.G874.12, CAN.G875.1, CAN.G883.13, CAN.G883.16, CAN.G883.17, CAN.G883.19, CAN.G883.20, CAN.G883.21, CAN.G898.1,
CAN.G9.26, CAN.G907.15, CAN.G907.16, CAN.G907.17, CAN.G913.17, CAN.G917.4, CAN.G919.43, CAN.G92.4, CAN.G942.12, CAN.G942.13, CAN.G942.14, CAN.G953.1, CAN.G954.11, CAN.G954.14, CAN.G96.9, CAN.G960.77, CAN.G97.35, CAN.G973.1, CAN.G976.7, CAN.G977.5, CAN.G981.22, CAN.G981.26, CAN.G981.27, CAN.G981.28, CAN.G981.29,
CAN.G993.24, CAN.G993.3, CAN.G993.6, CAN.G996.1

Enzyme classification > EC_2 transferases (751):
CAN.G289.61, CAN.G1144.8, CAN.G276.11, CAN.G608.27, CAN.G136.1, CAN.G35709.1, CAN.G1150.6, CAN.G285.16, CAN.G62.25, CAN.G205.6, CAN.G189.44, CAN.G988.3, CAN.G1965.6, CAN.G1635.23, CAN.G2130.1, CAN.G800.4, CAN.G588.112, CAN.G43.24, CAN.G1661.13, CAN.G1543.8, CAN.G1398.2, CAN.G95.13, CAN.G1014.42, CAN.G184.44, CAN.G792.59,
CAN.G584.4, CAN.G472.33, CAN.G888.10, CAN.G92.26, CAN.G244.1, CAN.G1569.17, CAN.G410.5, CAN.G164.27, CAN.G1412.20, CAN.G179.17, CAN.G393.7, CAN.G1212.12, CAN.G404.15, CAN.G170.129, CAN.G298.40, CAN.G1151.2, CAN.G771.73, CAN.G14.31, CAN.G700.7, CAN.G62.24, CAN.G647.34, CAN.G1064.3, CAN.G1681.3, CAN.G1522.8, CAN.G569.52,
CAN.G1569.14, CAN.G189.31, CAN.G783.20, CAN.G107.24, CAN.G496.8, CAN.G1985.2, CAN.G1143.33, CAN.G551.63, CAN.G807.4, CAN.G134.31, CAN.G204.20, CAN.G798.24, CAN.G783.25, CAN.G588.41, CAN.G785.15, CAN.G809.89, CAN.G108.60, CAN.G1212.2, CAN.G525.59, CAN.G507.8, CAN.G282.143, CAN.G767.22, CAN.G519.11, CAN.G404.32, CAN.G2.6,
CAN.G1014.54, CAN.G1961.6, CAN.G1286.25, CAN.G801.30, CAN.G44.15, CAN.G803.25, CAN.G464.10, CAN.G206.113, CAN.G282.137, CAN.G799.6, CAN.G1627.9, CAN.G771.77, CAN.G289.16, CAN.G2192.1, CAN.G861.17, CAN.G935.6, CAN.G276.15, CAN.G8334.1, CAN.G74.35, CAN.G62.32, CAN.G62.30, CAN.G1961.5, CAN.G610.16, CAN.G464.3, CAN.G949.8,
CAN.G880.1, CAN.G647.7, CAN.G689.24, CAN.G809.84, CAN.G1286.20, CAN.G1286.23, CAN.G189.6, CAN.G652.2, CAN.G57.25, CAN.G1843.1, CAN.G303.29, CAN.G194.15, CAN.G647.16, CAN.G1836.2, CAN.G289.38, CAN.G1061.3, CAN.G1.43, CAN.G619.28, CAN.G48.37, CAN.G411.49, CAN.G420.2, CAN.G783.22, CAN.G649.18, CAN.G893.4, CAN.G162.120,
CAN.G282.140, CAN.G808.3, CAN.G783.14, CAN.G311.127, CAN.G525.68, CAN.G585.51, CAN.G761.13, CAN.G247.2, CAN.G481.30, CAN.G625.38, CAN.G790.38, CAN.G203.29, CAN.G1618.11, CAN.G189.18, CAN.G1495.8, CAN.G584.1, CAN.G1201.8, CAN.G179.16, CAN.G193.26, CAN.G456.23, CAN.G472.32, CAN.G8965.1, CAN.G1994.1, CAN.G149.37, CAN.G416.15,
CAN.G758.21, CAN.G411.14, CAN.G1804.14, CAN.G216.5, CAN.G2387.1, CAN.G27.33, CAN.G282.146, CAN.G534.1, CAN.G610.53, CAN.G62.26, CAN.G1349.8, CAN.G141.20, CAN.G404.74, CAN.G464.12, CAN.G775.4, CAN.G2421.1, CAN.G1008.4, CAN.G1651.1, CAN.G504.15, CAN.G206.2, CAN.G643.11, CAN.G1212.11, CAN.G500.7, CAN.G160.2, CAN.G370.82,
CAN.G282.100, CAN.G189.13, CAN.G1373.19, CAN.G68.8, CAN.G1169.3, CAN.G416.28, CAN.G647.31, CAN.G685.3, CAN.G630.83, CAN.G1505.2, CAN.G820.1, CAN.G486.7, CAN.G652.13, CAN.G577.13, CAN.G647.32, CAN.G574.8, CAN.G333.8, CAN.G801.27, CAN.G520.26, CAN.G525.52, CAN.G616.21, CAN.G72.24, CAN.G637.68, CAN.G386.7, CAN.G525.53,
CAN.G998.12, CAN.G336.6, CAN.G65.87, CAN.G792.74, CAN.G19.1, CAN.G371.131, CAN.G647.14, CAN.G267.8, CAN.G11579.1, CAN.G89.20, CAN.G388.29, CAN.G282.148, CAN.G1087.5, CAN.G1420.1, CAN.G2964.1, CAN.G176.4, CAN.G101.13, CAN.G415.1, CAN.G236.16, CAN.G189.3, CAN.G47.11, CAN.G907.10, CAN.G780.5, CAN.G1079.9, CAN.G458.19,
CAN.G1569.16, CAN.G1627.19, CAN.G46.6, CAN.G332.4, CAN.G1425.18, CAN.G305.2, CAN.G298.57, CAN.G773.13, CAN.G50.15, CAN.G355.14, CAN.G265.12, CAN.G226.8, CAN.G422.20, CAN.G1635.20, CAN.G487.4, CAN.G1800.5, CAN.G1212.19, CAN.G404.36, CAN.G585.48, CAN.G112.13, CAN.G803.28, CAN.G706.17, CAN.G127.18, CAN.G1305.24, CAN.G534.3,
CAN.G584.50, CAN.G1774.5, CAN.G3.11, CAN.G1537.5, CAN.G809.90, CAN.G183.19, CAN.G758.26, CAN.G803.31, CAN.G730.40, CAN.G404.29, CAN.G800.5, CAN.G235.8, CAN.G353.5, CAN.G431.8, CAN.G1105.4, CAN.G975.11, CAN.G282.116, CAN.G1160.7, CAN.G1871.3, CAN.G890.34, CAN.G610.43, CAN.G785.14, CAN.G556.4, CAN.G358.45, CAN.G378.1,
CAN.G700.9, CAN.G1263.11, CAN.G610.48, CAN.G935.1, CAN.G622.3, CAN.G298.14, CAN.G585.44, CAN.G203.40, CAN.G1363.4, CAN.G741.12, CAN.G787.11, CAN.G520.15, CAN.G637.63, CAN.G1771.1, CAN.G619.16, CAN.G189.35, CAN.G525.65, CAN.G311.103, CAN.G1425.16, CAN.G525.72, CAN.G411.40, CAN.G404.56, CAN.G101.36, CAN.G814.1, CAN.G2748.2,
CAN.G189.21, CAN.G643.8, CAN.G1394.26, CAN.G538.5, CAN.G229.9, CAN.G792.57, CAN.G610.12, CAN.G416.11, CAN.G179.10, CAN.G866.3, CAN.G404.42, CAN.G637.39, CAN.G416.29, CAN.G500.72, CAN.G640.9, CAN.G189.42, CAN.G1095.16, CAN.G1129.7, CAN.G255.15, CAN.G1569.15, CAN.G866.12, CAN.G638.5, CAN.G525.70, CAN.G803.20, CAN.G647.29,
CAN.G355.9, CAN.G812.33, CAN.G1458.1, CAN.G913.6, CAN.G274.26, CAN.G1143.32, CAN.G1518.7, CAN.G747.2, CAN.G337.32, CAN.G880.9, CAN.G719.3, CAN.G949.7, CAN.G1212.18, CAN.G282.118, CAN.G1128.9, CAN.G610.42, CAN.G134.176, CAN.G1276.2, CAN.G1569.18, CAN.G472.41, CAN.G824.46, CAN.G569.59, CAN.G1231.27, CAN.G569.55, CAN.G204.22,
CAN.G303.4, CAN.G735.7, CAN.G1235.37, CAN.G1505.12, CAN.G2849.1, CAN.G416.25, CAN.G464.16, CAN.G1226.50, CAN.G773.28, CAN.G1360.11, CAN.G809.88, CAN.G1569.7, CAN.G289.64, CAN.G758.27, CAN.G1635.24, CAN.G594.11, CAN.G719.2, CAN.G744.9, CAN.G961.1, CAN.G638.8, CAN.G21.3, CAN.G801.23, CAN.G546.25, CAN.G491.7, CAN.G700.6,
CAN.G1558.3, CAN.G302.4, CAN.G62.27, CAN.G1574.4, CAN.G1681.1, CAN.G532.108, CAN.G610.14, CAN.G1495.13, CAN.G907.9, CAN.G525.58, CAN.G1081.18, CAN.G569.39, CAN.G1051.2, CAN.G354.2, CAN.G93.9, CAN.G78.115, CAN.G1367.1, CAN.G649.17, CAN.G644.9, CAN.G1212.7, CAN.G758.18, CAN.G463.6, CAN.G189.9, CAN.G424.71, CAN.G637.65,
CAN.G281.4, CAN.G1020.5, CAN.G782.16, CAN.G793.47, CAN.G303.1, CAN.G1108.3, CAN.G434.7, CAN.G637.13, CAN.G801.22, CAN.G298.52, CAN.G809.86, CAN.G1634.9, CAN.G628.15, CAN.G1569.6, CAN.G162.153, CAN.G77.21, CAN.G2435.2, CAN.G792.58, CAN.G610.50, CAN.G147.8, CAN.G1909.3, CAN.G1771.4, CAN.G1155.5, CAN.G126.16, CAN.G541.17,
CAN.G773.10, CAN.G134.175, CAN.G1681.2, CAN.G1286.28, CAN.G416.23, CAN.G585.41, CAN.G75.1, CAN.G4458.2, CAN.G86.32, CAN.G595.10, CAN.G38.11, CAN.G1087.3, CAN.G303.32, CAN.G1286.16, CAN.G1836.1, CAN.G773.11, CAN.G959.40, CAN.G388.70, CAN.G480.5, CAN.G525.57, CAN.G189.33, CAN.G520.25, CAN.G952.7, CAN.G647.36, CAN.G170.43,
CAN.G4523.1, CAN.G809.87, CAN.G913.5, CAN.G758.25, CAN.G416.22, CAN.G758.29, CAN.G647.9, CAN.G1744.2, CAN.G21422.1, CAN.G2.4, CAN.G525.54, CAN.G787.18, CAN.G585.42, CAN.G1239.7, CAN.G689.22, CAN.G801.24, CAN.G647.24, CAN.G783.7, CAN.G1588.12, CAN.G469.5, CAN.G206.38, CAN.G162.17, CAN.G189.67, CAN.G133.8, CAN.G803.9,
CAN.G241.27, CAN.G580.6, CAN.G1194.14, CAN.G1363.3, CAN.G650.33, CAN.G724.3, CAN.G999.21, CAN.G416.19, CAN.G1150.4, CAN.G1305.16, CAN.G354.27, CAN.G759.8, CAN.G595.8, CAN.G783.12, CAN.G1239.8, CAN.G585.45, CAN.G280.3, CAN.G1235.38, CAN.G137.16, CAN.G73.6, CAN.G282.144, CAN.G282.134, CAN.G303.30, CAN.G92.19, CAN.G1257.1,
CAN.G803.27, CAN.G472.38, CAN.G464.2, CAN.G787.17, CAN.G673.23, CAN.G606.2, CAN.G773.12, CAN.G149.48, CAN.G726.1, CAN.G79.91, CAN.G825.13, CAN.G128.44, CAN.G855.31, CAN.G525.49, CAN.G472.36, CAN.G761.16, CAN.G160.3, CAN.G200.8, CAN.G866.4, CAN.G637.64, CAN.G1138.13, CAN.G500.73, CAN.G509.21, CAN.G767.24, CAN.G438.74,
CAN.G772.5, CAN.G755.5, CAN.G1459.2, CAN.G1648.4, CAN.G866.21, CAN.G108.52, CAN.G3785.1, CAN.G378.11, CAN.G311.68, CAN.G771.74, CAN.G135.57, CAN.G404.43, CAN.G404.57, CAN.G792.55, CAN.G404.45, CAN.G86.33, CAN.G625.37, CAN.G1110.21, CAN.G1455.2, CAN.G726.28, CAN.G162.124, CAN.G698.3, CAN.G647.38, CAN.G624.14, CAN.G758.24,
CAN.G144.2, CAN.G1002.27, CAN.G128.45, CAN.G783.24, CAN.G504.37, CAN.G1618.17, CAN.G181.65, CAN.G149.35, CAN.G473.159, CAN.G584.3, CAN.G53.13, CAN.G706.31, CAN.G298.51, CAN.G298.49, CAN.G354.4, CAN.G201.11, CAN.G108.49, CAN.G354.9, CAN.G350.1, CAN.G305.1, CAN.G11.26, CAN.G333.4, CAN.G866.19, CAN.G697.7, CAN.G282.138,
CAN.G1349.7, CAN.G825.18, CAN.G500.74, CAN.G79.90, CAN.G228.8, CAN.G1321.6, CAN.G160.20, CAN.G458.23, CAN.G724.1, CAN.G160.21, CAN.G143.50, CAN.G44.4, CAN.G90.7, CAN.G225.6, CAN.G424.76, CAN.G710.45, CAN.G79.24, CAN.G189.40, CAN.G1201.2, CAN.G484.25, CAN.G1985.3, CAN.G584.46, CAN.G399.2, CAN.G523.80, CAN.G625.67,
CAN.G416.13, CAN.G787.3, CAN.G803.30, CAN.G1235.31, CAN.G1057.17, CAN.G133.4, CAN.G610.17, CAN.G564.29, CAN.G792.52, CAN.G329.3, CAN.G137.23, CAN.G641.48, CAN.G700.22, CAN.G424.73, CAN.G758.22, CAN.G647.15, CAN.G585.43, CAN.G354.10, CAN.G1642.8, CAN.G619.29, CAN.G706.16, CAN.G49.18, CAN.G354.24, CAN.G713.9, CAN.G1212.5,
CAN.G111.15, CAN.G520.11, CAN.G438.75, CAN.G128.42, CAN.G790.60, CAN.G282.139, CAN.G464.14, CAN.G474.2, CAN.G525.67, CAN.G108.36, CAN.G108.47, CAN.G1377.1, CAN.G680.25, CAN.G1635.4, CAN.G358.129, CAN.G354.58, CAN.G584.20, CAN.G30.22, CAN.G326.13, CAN.G333.9, CAN.G1943.5, CAN.G2771.2, CAN.G472.35, CAN.G1462.2, CAN.G162.3,
CAN.G1909.6, CAN.G282.105, CAN.G1388.15, CAN.G199.43, CAN.G1985.1, CAN.G1909.9, CAN.G303.31, CAN.G353.24, CAN.G353.17, CAN.G411.19, CAN.G416.26, CAN.G15.25, CAN.G200.7, CAN.G79.88, CAN.G575.104, CAN.G949.10, CAN.G1435.8, CAN.G811.8, CAN.G189.12, CAN.G801.34, CAN.G128.105, CAN.G189.17, CAN.G1537.2, CAN.G798.43, CAN.G1099.7,
CAN.G1054.24, CAN.G3621.1, CAN.G638.11, CAN.G584.2, CAN.G404.9, CAN.G298.34, CAN.G525.71, CAN.G1234.1, CAN.G616.19, CAN.G1295.3, CAN.G298.44, CAN.G566.33, CAN.G644.22, CAN.G674.19, CAN.G458.20, CAN.G525.60, CAN.G202.7, CAN.G520.24, CAN.G518.4, CAN.G1286.32, CAN.G571.8, CAN.G14574.1, CAN.G298.13, CAN.G826.7, CAN.G78.93,
CAN.G162.154, CAN.G153.13, CAN.G616.22, CAN.G787.2, CAN.G327.2, CAN.G1505.4, CAN.G869.14, CAN.G143.48, CAN.G803.32, CAN.G350.53, CAN.G551.61, CAN.G815.7, CAN.G584.43, CAN.G520.22, CAN.G676.16, CAN.G404.47, CAN.G1490.13, CAN.G803.23, CAN.G525.73, CAN.G1067.8, CAN.G1709.3, CAN.G84.28, CAN.G404.38, CAN.G189.34, CAN.G483.6,
CAN.G239.6, CAN.G1697.8, CAN.G652.3, CAN.G610.46, CAN.G298.48, CAN.G40.4, CAN.G2739.1, CAN.G88.8, CAN.G303.2, CAN.G647.17, CAN.G1212.17, CAN.G416.18, CAN.G437.10, CAN.G619.25, CAN.G241.5, CAN.G647.10, CAN.G638.2, CAN.G62.31, CAN.G1286.17, CAN.G765.39, CAN.G809.56, CAN.G2491.1, CAN.G1265.4, CAN.G36.10, CAN.G1537.9,
CAN.G1427.11

Enzyme classification > EC_3 hydrolases (280):
CAN.G1.29, CAN.G100.20, CAN.G1005.12, CAN.G1008.13, CAN.G1012.1, CAN.G1013.27, CAN.G1017.1, CAN.G1034.43, CAN.G1034.45, CAN.G1044.4, CAN.G1093.1, CAN.G1099.17, CAN.G11.33, CAN.G11.5, CAN.G1116.8, CAN.G112.24, CAN.G1129.24, CAN.G1129.25, CAN.G1158.4, CAN.G116.16, CAN.G116.17, CAN.G1170.5, CAN.G118.15, CAN.G1181.12, CAN.G1181.4,
CAN.G1181.5, CAN.G1186.15, CAN.G1194.19, CAN.G1220.1, CAN.G1223.1, CAN.G1226.2, CAN.G1237.8, CAN.G124.14, CAN.G126.23, CAN.G126.46, CAN.G1268.10, CAN.G127.1, CAN.G1274.21, CAN.G1277.1, CAN.G128.127, CAN.G128.13, CAN.G1280.11, CAN.G1280.14, CAN.G1312.13, CAN.G1312.15, CAN.G1312.16, CAN.G1323.17, CAN.G134.104, CAN.G134.61, CAN.G134.68,
CAN.G1358.9, CAN.G1366.1, CAN.G1366.2, CAN.G1366.3, CAN.G1366.4, CAN.G1366.6, CAN.G1374.7, CAN.G1391.4, CAN.G1393.10, CAN.G1393.7, CAN.G1393.8, CAN.G1393.9, CAN.G14.27, CAN.G1409.1, CAN.G1412.1, CAN.G143.61, CAN.G1456.6, CAN.G149.10, CAN.G1500.1, CAN.G1500.2, CAN.G1506.3, CAN.G1543.9, CAN.G1558.1, CAN.G1591.10, CAN.G162.134,
CAN.G162.83, CAN.G162.84, CAN.G1628.2, CAN.G1645.7, CAN.G1656.7, CAN.G1661.24, CAN.G1664.8, CAN.G1711.1, CAN.G1711.2, CAN.G1731.4, CAN.G1781.14, CAN.G181.37, CAN.G183.16, CAN.G1858.1, CAN.G186.47, CAN.G186.48, CAN.G186.50, CAN.G186.51, CAN.G186.52, CAN.G1928.2, CAN.G195.10, CAN.G1964.2, CAN.G1966.1, CAN.G2.35, CAN.G2.42,
CAN.G2004.2, CAN.G2032.2, CAN.G206.16, CAN.G206.167, CAN.G212.4, CAN.G219.35, CAN.G220.13, CAN.G222.107, CAN.G222.86, CAN.G226.22, CAN.G236.2, CAN.G24.6, CAN.G2419.1, CAN.G244.8, CAN.G262.19, CAN.G265.12, CAN.G278.9, CAN.G2806.2, CAN.G3.27, CAN.G3.3, CAN.G300.3, CAN.G303.14, CAN.G306.12, CAN.G307.13, CAN.G307.14,
CAN.G307.15, CAN.G307.19, CAN.G307.25, CAN.G311.90, CAN.G316.3, CAN.G317.5, CAN.G32.1, CAN.G32.12, CAN.G322.64, CAN.G322.65, CAN.G3380.1, CAN.G339.11, CAN.G339.13, CAN.G339.14, CAN.G339.2, CAN.G339.4, CAN.G339.5, CAN.G351.11, CAN.G357.4, CAN.G357.7, CAN.G358.128, CAN.G361.12, CAN.G362.46, CAN.G362.7, CAN.G370.59,
CAN.G370.62, CAN.G370.84, CAN.G370.87, CAN.G370.90, CAN.G374.10, CAN.G390.8, CAN.G394.1, CAN.G394.107, CAN.G394.38, CAN.G394.59, CAN.G395.50, CAN.G399.11, CAN.G400.15, CAN.G407.103, CAN.G407.96, CAN.G419.21, CAN.G423.45, CAN.G434.4, CAN.G439.34, CAN.G439.5, CAN.G439.6, CAN.G444.5, CAN.G46.40, CAN.G46.41, CAN.G46.42,
CAN.G460.6, CAN.G473.29, CAN.G476.2, CAN.G477.1, CAN.G478.2, CAN.G481.38, CAN.G483.4, CAN.G484.108, CAN.G485.17, CAN.G489.1, CAN.G500.18, CAN.G500.97, CAN.G502.23, CAN.G504.88, CAN.G517.7, CAN.G520.11, CAN.G520.21, CAN.G520.24, CAN.G520.25, CAN.G520.26, CAN.G520.29, CAN.G520.30, CAN.G524.3, CAN.G526.8, CAN.G532.110,
CAN.G532.23, CAN.G538.13, CAN.G542.13, CAN.G546.18, CAN.G553.8, CAN.G566.30, CAN.G566.31, CAN.G566.32, CAN.G566.48, CAN.G567.49, CAN.G567.59, CAN.G585.30, CAN.G587.17, CAN.G59.12, CAN.G610.73, CAN.G619.21, CAN.G638.79, CAN.G64.30, CAN.G643.6, CAN.G65.221, CAN.G65.224, CAN.G65.226, CAN.G65.227, CAN.G65.228, CAN.G660.16,
CAN.G660.23, CAN.G660.24, CAN.G668.42, CAN.G675.19, CAN.G676.1, CAN.G676.2, CAN.G676.5, CAN.G676.52, CAN.G676.53, CAN.G676.6, CAN.G676.7, CAN.G68.18, CAN.G68.20, CAN.G680.16, CAN.G681.12, CAN.G691.10, CAN.G691.9, CAN.G698.9, CAN.G701.2, CAN.G702.30, CAN.G71.9, CAN.G710.43, CAN.G718.1, CAN.G74.44, CAN.G74.45,
CAN.G74.46, CAN.G745.28, CAN.G749.34, CAN.G749.36, CAN.G758.10, CAN.G767.19, CAN.G78.114, CAN.G78.14, CAN.G78.63, CAN.G78.64, CAN.G794.2, CAN.G798.30, CAN.G798.31, CAN.G801.17, CAN.G809.34, CAN.G82.1, CAN.G837.22, CAN.G861.13, CAN.G861.23, CAN.G862.59, CAN.G865.7, CAN.G874.25, CAN.G890.24, CAN.G890.25, CAN.G900.33,
CAN.G900.34, CAN.G950.13, CAN.G960.52, CAN.G983.3, CAN.G986.21

Enzyme classification > EC_4 lyases (60):
- CAN.G105.10
- CAN.G1198.2
- CAN.G122.9
- CAN.G1237.37
- CAN.G1237.38
- CAN.G1290.3
- CAN.G1463.17
- CAN.G1504.2
- CAN.G1515.4
- CAN.G1557.5
- CAN.G1779.1
- CAN.G1779.2
- CAN.G1781.11
- CAN.G198.24
- CAN.G220.47
- CAN.G2357.2
- CAN.G252.9
- CAN.G27.25
- CAN.G295.13
- CAN.G350.4
- CAN.G377.1
- CAN.G377.21
- CAN.G377.23
- CAN.G377.24
- CAN.G377.25
- CAN.G377.27
- CAN.G394.97
- CAN.G394.98
- CAN.G411.68
- CAN.G412.2
- CAN.G424.90
- CAN.G424.94
- CAN.G459.12
- CAN.G5.6
- CAN.G523.6
- CAN.G523.7
- CAN.G531.10
- CAN.G531.9
- CAN.G594.22
- CAN.G594.23
- CAN.G594.26
- CAN.G594.27
- CAN.G594.28
- CAN.G630.30
- CAN.G641.53
- CAN.G742.25
- CAN.G803.11
- CAN.G803.6
- CAN.G803.7
- CAN.G803.8
- CAN.G82.25
- CAN.G824.32
- CAN.G85.25
- CAN.G890.67
- CAN.G916.10
- CAN.G969.6
- CAN.G982.12
- CAN.G982.15
- CAN.G982.16
- CAN.G982.23

Enzyme classification > EC_5 isomerases (12):
- CAN.G943.34
- CAN.G1921.5
- CAN.G900.9
- CAN.G588.24
- CAN.G1180.4
- CAN.G212.1
- CAN.G38.25
- CAN.G584.24
- CAN.G1001.27
- CAN.G488.22
- CAN.G8553.1
- CAN.G217.14

Enzyme classification > EC_6 ligases (13):
- CAN.G813.4
- CAN.G219.28
- CAN.G986.18
- CAN.G694.96
- CAN.G12.31
- CAN.G48.43
- CAN.G322.95
- CAN.G792.40
- CAN.G786.4
- CAN.G322.98
- CAN.G687.11
- CAN.G532.119
- CAN.G899.11
